# Pentose phosphate pathway - Planococcus daihaiensis
KEGG pathway pdai00030
Organism: Planococcus daihaiensis (Prokaryotes > Bacteria > Bacilli > Planococcus)
Derived from the reference map by orthology, which does not show that the pathway is active here.
Only part of this genome's gene assignments is listed here.
Class: Metabolism > Carbohydrate metabolism

The pentose phosphate pathway is a process of glucose turnover that produces NADPH as reducing equivalents and pentoses as essential parts of nucleotides. There are two different phases in the pathway. One is irreversible oxidative phase in which glucose-6P is converted to ribulose-5P by oxidative decarboxylation, and NADPH is generated. The other is reversible non-oxidative phase in which phosphorylated sugars are interconverted to generate xylulose-5P, ribulose-5P, and ribose-5P. Phosphoribosyl pyrophosphate (PRPP) formed from ribose-5P is an activated compound used in the biosynthesis of histidine and purine/pyrimidine nucleotides. This pathway map also shows the Entner-Doudoroff pathway where 6-P-gluconate is dehydrated and then cleaved into pyruvate and glyceraldehyde-3P.

Reactions
* D-Fructose 1,6-bisphosphate => D-Fructose 6-phosphate. D-Fructose 1,6-bisphosphate + H2O <=> D-Fructose 6-phosphate + Orthophosphate (R00762, EC 3.1.3.11). Catalysed by fructose-1,6-bisphosphatase II: glpX (DHX103_04215).
